# Cytoskeleton organisation > microfilament network > myosin microfilament-based motor protein activities > myosin receptor (MyoB)

Organism: Cenchrus purpureus
Source: MapMan bin assignment (PLAZA 5.0)

Genes assigned to this bin (15):
- GWHGAORA020053
- GWHGAORA026327
- GWHGAORA052474
- GWHGAORA019348
- GWHGAORA054588
- GWHGAORA031415
- GWHGAORA054593
- GWHGAORA017971
- GWHGAORA026998
- GWHGAORA050543
- GWHGAORA055359
- GWHGAORA054587
- GWHGAORA017994
- GWHGAORA051262
- GWHGAORA044996

Identifier: 20.2.4.3
Parent bin: Cytoskeleton organisation > microfilament network > myosin microfilament-based motor protein activities
